EMBL GEMs Bradyrhizobium erythrophlei GAS401: genome-scale metabolic model of Bradyrhizobium erythrophlei GAS401
Built automatically with CarveMe from the RefSeq genome (Machado et al. 2018, PMID 30192979).

The model has 1899 reactions, 1347 metabolites and 1084 genes. Metabolites by compartment: cytosol 924, periplasm 228, extracellular space 195.
The model file names no subsystems; reactions are grouped by the subsystem or pathway that their identifiers have in BiGG, VMH, KEGG or MetaCyc, so a group may be only a fragment of its pathway.

Subsystems (reactions, genes):
- Exchange and demand reactions: 198, 0
- Transport, Inner Membrane: 161, 127
- Cofactor and Prosthetic Group Biosynthesis: 131, 123
- Cell Envelope Biosynthesis: 121, 66
- Glycerophospholipid metabolism: 111, 21
- Alternate Carbon Metabolism: 105, 108
- Transport, Outer Membrane Porin: 101, 3
- Nucleotide Salvage Pathway: 100, 87
- Transport: 76, 87
- Membrane Lipid Metabolism: 56, 46
- Lipopolysaccharide Biosynthesis / Recycling: 44, 21
- Arginine and proline metabolism: 39, 36
- Transport, extracellular: 38, 21
- Inorganic Ion Transport and Metabolism: 37, 28
- Murein Recycling: 28, 20
- Transport, Outer Membrane: 24, 8
- Purine and Pyrimidine Biosynthesis: 23, 29
- Oxidative Phosphorylation: 20, 29
- Valine, leucine, and isoleucine metabolism: 19, 25
- Reactions with no subsystem: 19, 11
- Tyrosine, Tryptophan, and Phenylalanine Metabolism: 19, 24
- Glycolysis / Gluconeogenesis: 18, 19
- Lysine metabolism: 16, 7
- Methionine Metabolism: 16, 20
- Histidine metabolism: 16, 21
- Amino acids and related molecules: 14, 11
- PHAs Metabolism: 14, 2
- Cysteine Metabolism: 13, 24
- Threonine and Lysine Metabolism: 13, 21
- Folate Metabolism: 13, 11
- Pentose phosphate pathway: 13, 10
- Aromatic Compounds Degradation, B Ketoadipate pathway: 12, 10
- Murein Biosynthesis: 12, 9
- Pyruvate metabolism: 10, 14
- Nitrogen metabolism: 10, 11
- Glycine and Serine Metabolism: 10, 16
- Citric Acid Cycle: 9, 11
- 4 hydroxyphenylacetate catabolism: 8, 8
- Alanine and Aspartate Metabolism: 8, 9
- Phosphate and sulfur: 8, 2
- Anaplerotic Reactions: 8, 10
- Amino Acid Metabolism: 7, 5
- Carbohydrates and related molecules: 7, 5
- Tyrosine metabolism: 6, 5
- Lipids: 6, 5
- Putative Transporters: 6, 4
- Butanoate metabolism: 5, 4
- Valine, leucine and isoleucine degradation: 5, 3
- Central Metabolism: 5, 9
- NAD Metabolism: 5, 2
- Aromatic Compound degradation: 4, 4
- Vitamins and Cofactor Biosynthesis: 4, 4
- Nucleotides: 4, 4
- Methylglyoxal Metabolism: 4, 7
- Glycine, serine, alanine, and threonine metabolism: 4, 4
- Aromatic Acid Breakdown: 3, 5
- Fatty Acid Degradation: 3, 6
- Propanoate metabolism: 3, 5
- Nucleotide Metabolism: 3, 4
- Purine metabolism: 3, 1
- Other Amino Acid Metabolism: 3, 4
- Membrane bioenergetics: 3, 2
- Pyrimidine catabolism: 3, 3
- Fatty acid activation: 3, 5
- Glutamate metabolism: 3, 6
- Glyoxylate Metabolism: 3, 4
- Fatty acid synthesis: 3, 2
- TCA cycle: 2, 3
- Glycerolipid metabolism: 2, 3
- Redox Metabolism: 2, 3
- Alanine, aspartate and glutamate metabolism: 2, 3
- Respiratory chain: 2, 1
- Glycine, serine and threonine metabolism: 2, 4
- Alternate Carbon and Nitrogen source, Amines and Polyamines Metabolism: 2, 4
- Aromatic Compounds Degradation, Toluene Pathway: 2, 2
- Pyrimidine metabolism: 2, 2
- Folate biosynthesis: 2, 1
- Riboflavin metabolism: 2, 3
- Fructose and mannose metabolism: 2, 3
- Sulfur metabolism: 2, 1
- Energy Metabolism: 2, 1
- Glyoxylate and dicarboxylate metabolism: 2, 5
- Glutathione metabolism: 2, 3
- Biomass and maintenance functions: 2, 3
- Gluconeogenesis: 2, 1
- Phenylalanine metabolism: 2, 1
- Fatty Acid Metabolism: 2, 0
- Respiration: 2, 2
- Nucleotides and nucleic acids: 2, 5
- Xylan Metabolism: 2, 1
- Benzoate degradation: 1, 4
- Transport of unknown mechanism: 1, 0
- Coenzymes and prosthetic groups: 1, 1
- Stickland Reaction: 1, 1
- Ubiquinone Biosynthesis: 1, 1
- Urea cycle/amino group metabolism: 1, 1
- ROS Detoxification: 1, 1
- Methane metabolism: 1, 9
- Wood Ljungadhl Pathway: 1, 1
- Photosynthesis: 1, 0
- Glycolysis: 1, 2
- One carbon pool by folate: 1, 0
- Membrane Metabolism: 1, 0
- Calvin cycle/Pentose phosphate pathway: 1, 1
- Terpenoid backbone biosynthesis: 1, 1
- Citrate cycle (TCA cycle): 1, 1
- Fatty acid elongation: 1, 2
- Polyprenyl Metabolism: 1, 1
- Inositol phosphate metabolism: 1, 1
- 1 2 Propanediol Catabolism: 1, 1
- Inositol Metabolism: 1, 2
- Nicotinate and nicotinamide metabolism: 1, 1
- Other: 1, 0
- Photorespiration/Glyoxylate Degredation: 1, 2
- Vitamin B6 metabolism: 1, 1
- Pyridoxine Metabolism: 1, 1
- Oxidoreduction of electron transfer metabolites: 1, 1
- SUCC transport: 1, 1
- FUM transport: 1, 1
- Cofactor and Prosthetic Group Metabolism: 1, 4
- ATP-driven transport: 1, 5
- Tryptophan metabolism: 1, 3
- UREA CYCLE: 1, 7
- Transport, ABC system: 1, 5

Biomass reaction Biomass reaction: 0.000215957 10-Formyltetrahydrofolate + 0.497466 L-Alanine + 0.000215957 S-Adenosyl-L-methionine + 0.286451 L-Arginine + 0.233442 L-Asparagine + 0.233442 L-Aspartate + 52.4155 ATP + 0.00504062 Calcium + 0.00504062 Chloride + 0.000557809 Coenzyme A + 9.68419e-05 Co2+ + 0.129292 CTP + 0.000686609 Cu2+ + 0.0886878 L-Cysteine + 0.0253397 DATP + 0.0261638 DCTP + 0.0261638 DGTP + 0.0253397 DTTP + 0.000215957 Flavin adenine dinucleotide oxidized + 0.00650293 Fe2+ + 0.00756142 Fe3+ + 0.254849 L-Glutamine + 0.254849 L-Glutamate + 0.59329 Glycine + 0.208303 GTP + 47.0666 H2O + 0.0917461 L-Histidine + 0.281354 L-Isoleucine + 0.189029 Potassium + 0.436303 L-Leucine + 0.332324 L-Lysine + 0.148832 L-Methionine + 0.00840103 Magnesium + 0.000215957 5,10-Methylenetetrahydrofolate + 0.000669178 Mn2+ + 9.68419e-05 Menaquinol 8 + 0.00177318 Nicotinamide adenine dinucleotide + 0.000432883 Nicotinamide adenine dinucleotide phosphate + 0.179414 L-Phenylalanine + 0.214074 L-Proline + 0.000215957 Pyridoxal 5'-phosphate + 0.000215957 Riboflavin + 0.208977 L-Serine + 0.004201 Sulfate + 0.000215957 5,6,7,8-Tetrahydrofolate + 0.000215957 Thiamine diphosphate + 0.245675 L-Threonine + 0.0550478 L-Tryptophan + 0.133541 L-Tyrosine + 0.0968419 Undecaprenyl-diphospho-N-acetylmuramoyl-(N-acetylglucosamine)-L-ala-D-glu-meso-2,6-diaminopimeloyl-D-ala-D-ala + 0.139553 UTP + 0.409798 L-Valine + 0.000330231 Zinc => 52.2462 ADP + 52.2462 H+ + 52.242 Phosphate + 0.749462 Diphosphate